Organism: Thalassovita gelatinovora. Proteins placed by automatic annotation (unreviewed entries).

Other members. Genes: acpP_2 (TG4357_00432, A0A0N7LUB3)

Pathway: KDO(2)-lipid A biosynthesis (glycolipid biosynthesis) in Thalassovita gelatinovora.
